EMBL GEMs Haliea salexigens DSM 19537: Lipopolysaccharide Biosynthesis / Recycling
Organism: Haliea salexigens DSM 19537
58 reactions and 26 genes.
The model file names no subsystems; reactions are grouped by the subsystem or pathway that their identifiers have in BiGG, VMH, KEGG or MetaCyc, so a group may be only a fragment of its pathway.

- D-Arabinose 5-phosphate + H2O + Phosphoenolpyruvate => 3-Deoxy-D-manno-octulosonate 8-phosphate + Phosphate in the cytosol. 3-deoxy -D-manno-octulosonic -acid 8-phosphate synthase (EC 2.5.1.55), encoded by kdsA [WP_027949212_1].
- H2O + 3-Deoxy-D-manno-octulosonate 8-phosphate => 3-Deoxy-D-manno-2-octulosonate + Phosphate in the cytosol. 3-deoxy-manno-octulosonate-8-phosphatase (EC 3.1.3.45), encoded by G533_RS0115140 [WP_051230427_1].
- CTP + 3-Deoxy-D-manno-2-octulosonate => CMP-3-deoxy-D-manno-octulosonate + Diphosphate in the cytosol. 3-deoxy-manno-octulosonate cytidylyltransferase (EC 2.7.7.38), encoded by kdsB [WP_027949450_1].
- CMP-3-deoxy-D-manno-octulosonate + 2,3,2'3'-Tetrakis(beta-hydroxymyristoyl)-D-glucosaminyl-1,6-beta-D-glucosamine 1,4'-bisphosphate => CMP + H+ + KDO-lipid IV(A) in the cytosol. 3-deoxy-D-manno-octulosonic acid transferase (EC 2.4.99.12), encoded by waaA [WP_027950301_1].
- CMP-3-deoxy-D-manno-octulosonate + KDO-lipid IV(A) => CMP + H+ + KDO(2)-lipid IV(A) in the cytosol. 3-deoxy-D-manno-octulosonic acid transferase (EC 2.4.99.13), encoded by waaA [WP_027950301_1].
- Dodecanoyl-ACP (n-C12:0ACP) + KDO(2)-lipid IV(A) => Acyl carrier protein + KDO(2)-lipid IV(A) with laurate in the cytosol. Endotoxin Synthesis (lauroyl transferase) (EC 2.3.1.241), encoded by G533_RS0112820 [WP_027950299_1] or lpxL [WP_084638979_1].
- (R)-3-Hydroxytetradecanoyl-[acyl-carrier protein] + UDP-N-acetyl-D-glucosamine <=> Acyl carrier protein + UDP-3-O-(3-hydroxytetradecanoyl)-N-acetylglucosamine in the cytosol. UDP-N-acetylglucosamine acyltransferase (EC 2.3.1.129), encoded by lpxA [WP_027948593_1] or (lpxA [WP_027948593_1] and acpP [WP_027951009_1]).
- H2O + UDP-3-O-(3-hydroxytetradecanoyl)-N-acetylglucosamine => Acetate + UDP-3-O-(3-hydroxytetradecanoyl)-D-glucosamine in the cytosol. UDP-3-O-acetylglucosamine deacetylase (EC 3.5.1.108), encoded by lpxC [WP_027950725_1].
- (R)-3-Hydroxytetradecanoyl-[acyl-carrier protein] + UDP-3-O-(3-hydroxytetradecanoyl)-D-glucosamine => Acyl carrier protein + H+ + UDP-2,3-bis(3-hydroxytetradecanoyl)glucosamine in the cytosol. UDP-3-O-(3-hydroxymyristoyl)glucosamine acyltransferase (EC 2.3.1.191), encoded by lpxD [WP_027948595_1].
- 2,3-Bis(3-hydroxytetradecanoyl)-beta-D-glucosaminyl 1-phosphate + UDP-2,3-bis(3-hydroxytetradecanoyl)glucosamine => H+ + Lipid A Disaccharide + UDP in the cytosol. Lipid A disaccaride synthase (EC 2.4.1.182), encoded by WP_084638758.1.
- ATP + Lipid A Disaccharide => ADP + H+ + 2,3,2'3'-Tetrakis(beta-hydroxymyristoyl)-D-glucosaminyl-1,6-beta-D-glucosamine 1,4'-bisphosphate in the cytosol. Tetraacyldisaccharide 4'kinase (EC 2.7.1.130), encoded by WP_051230093.1.
- H2O + UDP-2,3-bis(3-hydroxytetradecanoyl)glucosamine => 2 H+ + 2,3-Bis(3-hydroxytetradecanoyl)-beta-D-glucosaminyl 1-phosphate + UMP in the cytosol. UDP-sugar hydrolase (EC 3.6.1.54), encoded by G533_RS0117215 [WP_027951029_1].
- KDO(2)-lipid IV(A) with laurate + Myristoyl-ACP (n-C14:0ACP) => Acyl carrier protein + KDO(2)-lipid (A) in the cytosol. Endotoxin Synthesis (myristoyl transferase) (EC 2.3.1.243), encoded by G533_RS0112820 [WP_027950299_1].
- ADP-L-glycero-D-manno-heptose + KDO(2)-lipid (A) => ADP + H+ + Heptosyl-kdo2-lipidA in the cytosol. Heptosyltransferase I (LPS core synthesis) (EC 2.4), no gene assigned.
- ADP-L-glycero-D-manno-heptose + Heptosyl-kdo2-lipidA => ADP + H+ + Heptosyl-heptosyl-kdo2-lipidA in the cytosol. Heptosyltransferase II (LPS core synthesis) (EC 2), encoded by G533_RS0112790 [WP_027950294_1].
- Heptosyl-heptosyl-kdo2-lipidA + UDPglucose => H+ + UDP + Glucosyl-heptosyl-heptosyl-kdo2-lipidA in the cytosol. Glucosyltransferase (LPS core synthesis) (glucosyl-(1->4Hep1)-heptosyl-(1->3)-heptosyl-(1->5)-kdo2-lipidA), encoded by G533_RS21935 [WP_051230291_1].
- ADP-L-glycero-D-manno-heptose + Glucosyl-heptosyl-heptosyl-kdo2-lipidA => ADP + H+ + Heptosyl-glucosyl-heptosyl-heptosyl-kdo2-lipidA in the cytosol. Heptosyltransferase (LPS core synthesis) (heptosyl-(1->3Hep2)-glucosyl-(1->4Hep1)-heptosyl-(1->3)-heptosyl-(1->5)-kdo2-lipidA), no gene assigned.
- ATP [cytosol] + H2O [cytosol] + Heptosyl-glucosyl-heptosyl-heptosyl-kdo2-lipidA [cytosol] => ADP [cytosol] + H+ [cytosol] + Phosphate [cytosol] + Heptosyl-glucosyl-heptosyl-heptosyl-kdo2-lipidA [periplasm]. Geobacter metallireucens modelified lipid A transport via ABC system (periplasm), encoded by G533_RS0114730 [WP_027950619_1].
- Undecaprenyl phosphate-4-amino-4-deoxy-L-arabinose + Heptosyl-glucosyl-heptosyl-heptosyl-kdo2-lipidA => Undecaprenyl phosphate + 4-Amino-4-deoxy-L-arabinose modified core oligosaccharide lipid A (G. metallireducens, variant 1) in the periplasm. 4-amino-4-deoxy-L-arabinotransferase (LPS lipid A modification, periplasmic face of membrane)), no gene assigned.
- ATP [cytosol] + H2O [cytosol] + 4-Amino-4-deoxy-L-arabinose modified core oligosaccharide lipid A (G. metallireducens, variant 1) [periplasm] => ADP [cytosol] + H+ [cytosol] + Phosphate [cytosol] + 4-Amino-4-deoxy-L-arabinose modified core oligosaccharide lipid A (G. metallireducens, variant 1) [extracellular space]. G. metallireducens core lipid A transport via ABC system (periplasm to extracellular), no gene assigned.
- Undecaprenyl phosphate [periplasm] => Undecaprenyl phosphate [cytosol]. Undecaprenyl phosphate transport (cytoplasm to periplasm), no gene assigned.
- ATP + Heptosyl-heptosyl-kdo2-lipidA => ADP + H+ + Phospho-heptosyl-heptosyl-kdo2-lipidA in the cytosol. LPS heptose kinase I (LPS core synthesis), no gene assigned.
- ADP-L-glycero-D-manno-heptose + Phospho-heptosyl-heptosyl-kdo2-lipidA => ADP + H+ + Heptosyl-phospho-heptosyl-heptosyl-kdo2-lipidA in the cytosol. Heptosyltransferase III (LPS core synthesis), encoded by WP_027951286.1.
- ATP + Heptosyl-phospho-heptosyl-heptosyl-kdo2-lipidA => ADP + H+ + Phospho-heptosyl-phospho-heptosyl-heptosyl-kdo2-lipidA in the cytosol. LPS heptose kinase II (LPS core synthesis), no gene assigned.
- CMP-3-deoxy-D-manno-octulosonate + Phospho-heptosyl-phospho-heptosyl-heptosyl-kdo2-lipidA => CMP + H+ + Kdo-phospho-heptosyl-phospho-heptosyl-heptosyl-kdo2-lipidA in the cytosol. 3-deoxy-D-manno-octulosonic acid transferase III (LPS core biosynthesis), no gene assigned.
- DTDP-L-rhamnose + Kdo-phospho-heptosyl-phospho-heptosyl-heptosyl-kdo2-lipidA => DTDP + H+ + Inner core oligosaccharide lipid A (E coli) in the cytosol. Rhamnosyltransferase I (LPS core biosynthesis), no gene assigned.
- Inner core oligosaccharide lipid A (E coli) + UDPglucose => Glucosyl-inner core oligosaccharide lipid A + H+ + UDP in the cytosol. Glucosyltransferase I (LPS core synthesis), encoded by G533_RS0112805 [WP_027950296_1].
- Glucosyl-inner core oligosaccharide lipid A + UDPglucose => Galactosyl-glucosyl-inner core oligosaccharide lipid A + H+ + UDP in the cytosol. Galactosyltransferase I (LPS core synthesis), no gene assigned.
- Galactosyl-glucosyl-inner core oligosaccharide lipid A + UDPglucose => Glucosyl-galactosyl-glucosyl-inner core oligosaccharide lipid A + H+ + UDP in the cytosol. Glucosyltransferase II (LPS core synthesis), no gene assigned.
- Glucosyl-galactosyl-glucosyl-inner core oligosaccharide lipid A + UDPglucose => Glucosyl-glucosyl-galactosyl-glucosyl-inner core oligosaccharide lipid A + H+ + UDP in the cytosol. Glucosyltransferase III (LPS core synthesis), no gene assigned.
- ADP-L-glycero-D-manno-heptose + Glucosyl-glucosyl-galactosyl-glucosyl-inner core oligosaccharide lipid A => ADP + Core oligosaccharide lipid A + H+ in the cytosol. Heptosyltransferase IV (LPS core synthesis) (EC 2.4.1.56), no gene assigned.
- ATP [cytosol] + Core oligosaccharide lipid A [cytosol] + H2O [cytosol] => ADP [cytosol] + H+ [cytosol] + Phosphate [cytosol] + Core oligosaccharide lipid A [periplasm]. Core oligosaccharide lipid A transport via ABC system (periplasm), encoded by G533_RS0106105 [WP_027949199_1] or G533_RS0114730 [WP_027950619_1] or WP_027951085.1.
- Core oligosaccharide lipid A [periplasm] => Core oligosaccharide lipid A [extracellular space]. Core oligosaccharide lipid A transport via vector (periplasm to extracellular), no gene assigned.
- Core oligosaccharide lipid A + (O16 antigen)x4 undecaprenyl diphosphate => H+ + (O16 antigen)x4 core oligosaccharide lipid A + Undecaprenyl diphosphate in the periplasm. O16 anitgen (x4) ligase (periplasm), no gene assigned.
- (O16 antigen)x4 core oligosaccharide lipid A [periplasm] => (O16 antigen)x4 core oligosaccharide lipid A [extracellular space]. O16 antigen (x4) core oligosaccharide lipid A transport (periplasm to extracellular), no gene assigned.
- ATP [cytosol] + H2O [cytosol] + KDO(2)-lipid (A) [cytosol] => ADP [cytosol] + H+ [cytosol] + Phosphate [cytosol] + KDO(2)-lipid (A) [periplasm]. Lipid A transport via ABC system (periplasm), encoded by G533_RS0106105 [WP_027949199_1] or G533_RS0114730 [WP_027950619_1] or WP_027951085.1.
- KDO(2)-lipid (A) + Phosphatidylethanolamine (dihexadec-9enoyl, n-C16:1) => 1,2-Diacyl-sn-glycerol (dihexadec-9-enoyl, n-C16:1) + Phosphoethanolamine KDO(2)-lipid (A) in the periplasm. Phosphoethanolamine transferase (c-C16:1), encoded by G533_RS21655 [WP_084638937_1].
- Phosphoethanolamine KDO(2)-lipid (A) [periplasm] => Phosphoethanolamine KDO(2)-lipid (A) [extracellular space]. Phosphoethanolamine lipid A transport via vector (periplasm to extracellular), no gene assigned.
- Cis-hexadec-9-enoyl-[acyl-carrier protein] (n-C16:1) + KDO(2)-lipid IV(A) => Acyl carrier protein + KDO(2)-lipid IV(A) with palmitoleoyl in the cytosol. Endotoxin Synthesis (palmitoleoyl ACP), encoded by lpxL [WP_084638979_1].
- KDO(2)-lipid IV(A) with palmitoleoyl + Myristoyl-ACP (n-C14:0ACP) => Acyl carrier protein + Cold adapted KDO(2)-lipid (A) in the cytosol. Endotoxin Synthesis (myristoyl transferase), encoded by G533_RS0112820 [WP_027950299_1].
- ATP [cytosol] + H2O [cytosol] + Cold adapted KDO(2)-lipid (A) [cytosol] => ADP [cytosol] + H+ [cytosol] + Phosphate [cytosol] + Cold adapted KDO(2)-lipid (A) [periplasm]. Lipid (cold) A transport via ABC system (periplasm), encoded by G533_RS0106105 [WP_027949199_1] or G533_RS0114730 [WP_027950619_1] or WP_027951085.1.
- Cold adapted KDO(2)-lipid (A) [periplasm] => Cold adapted KDO(2)-lipid (A) [extracellular space]. Cold lipid A transport via vector (periplasm to extracellular), no gene assigned.
- Acetyl-CoA + Rhamanosyl-N-acetylglucosamyl-undecaprenyl diphosphate => O-acetyl-rhamanosyl-N-acetylglucosamyl-undecaprenyl diphosphate + CoA in the cytosol. Rhamanosyl-N-acetylglucosamyl-undecaprenyl diphosphate O-acetyltransferase (LPS O16 antigen biosynthesis), no gene assigned.
- O-acetyl-rhamanosyl-N-acetylglucosamyl-undecaprenyl diphosphate + UDPglucose => Glucosyl-O-acetyl-rhamanosyl-N-acetylglucosamyl-undecaprenyl diphosphate + H+ + UDP in the cytosol. Glucosyltransferase I (LPS O16 antigen biosynthesis), no gene assigned.
- Glucosyl-O-acetyl-rhamanosyl-N-acetylglucosamyl-undecaprenyl diphosphate + UDP-D-galacto-1,4-furanose => Galactofuranosyl-glucosyl-O-acetyl-rhamanosyl-N-acetylglucosamyl-undecaprenyl diphosphate + H+ + UDP in the cytosol. Galactofuranosyltransferase (LPS O16 antigen biosynthesis), no gene assigned.
- Galactofuranosyl-glucosyl-O-acetyl-rhamanosyl-N-acetylglucosamyl-undecaprenyl diphosphate + UDPglucose => H+ + O16 antigen undecaprenyl diphosphate + UDP in the cytosol. Glucosyltransferase II (LPS O16 antigen biosynthesis), no gene assigned.
- O16 antigen undecaprenyl diphosphate [cytosol] => O16 antigen undecaprenyl diphosphate [periplasm]. O16 antigen (flippase, cytoplasm to periplasm), no gene assigned.
- 2 O16 antigen undecaprenyl diphosphate => H+ + (O16 antigen)x2 undecaprenyl diphosphate + Undecaprenyl diphosphate in the periplasm. O16 antigen polymerase (periplasm), no gene assigned.
- (O16 antigen)x2 undecaprenyl diphosphate + O16 antigen undecaprenyl diphosphate => H+ + (O16 antigen)x3 undecaprenyl diphosphate + Undecaprenyl diphosphate in the periplasm. O16 antigen polymerase (periplasm), no gene assigned.
- (O16 antigen)x3 undecaprenyl diphosphate + O16 antigen undecaprenyl diphosphate => H+ + (O16 antigen)x4 undecaprenyl diphosphate + Undecaprenyl diphosphate in the periplasm. O16 antigen polymerase (periplasm), no gene assigned.
- Sedoheptulose 7-phosphate => D-Glycero-D-manno-heptose 7-phosphate in the cytosol. Sedoheptulose 7-phosphate isomerase (EC 5.3.1.28), encoded by G533_RS0119025 [WP_027951275_1].
- ATP + D-Glycero-D-manno-heptose 7-phosphate => ADP + D-Glycero-D-manno-heptose 1,7-bisphosphate + H+ in the cytosol. D-glycero-D-manno-heptose 7-phosphate kinase, encoded by hldE [WP_027951285_1] or G533_RS0119525 [WP_027951330_1].
- D-Glycero-D-manno-heptose 1,7-bisphosphate + H2O => D-Glycero-D-manno-heptose 1-phosphate + Phosphate in the cytosol. D-glycero-D-manno-heptose 1,7-bisphosphate phosphatase, encoded by gmhB [WP_027951287_1].
- ATP + D-Glycero-D-manno-heptose 1-phosphate + H+ => ADP-D-glycero-D-manno-heptose + Diphosphate in the cytosol. D-glycero-D-manno-hepose 1-phosphate adenyltransferase (EC 2.7.7.70), encoded by hldE [WP_027951285_1] or G533_RS0119525 [WP_027951330_1].
- ADP-D-glycero-D-manno-heptose => ADP-L-glycero-D-manno-heptose in the cytosol. ADP-D-glycero-D-manno-heptose epimerase (EC 5.1.3.20), no gene assigned.
- NAD+ + UDP-D-glucuronate => CO2 + NADH + UDP-4-keto-pyranose in the cytosol. UDP-glucuronate C-4'' decarboxylase (EC 1.1.1.305), no gene assigned.
- L-Glutamate + UDP-4-keto-pyranose <=> 2-Oxoglutarate + Uridine 5''-diphospho-{beta}-4-deoxy-4-amino-L-arabinose in the cytosol. UDP-4''-ketopentose:UDP-4-amino-4-deoxy-L-arabinose aminotransferase (EC 2.6.1.87), encoded by G533_RS0116050 [WP_027950845_1].
- Undecaprenyl phosphate-4-amino-4-deoxy-L-arabinose [cytosol] => Undecaprenyl phosphate-4-amino-4-deoxy-L-arabinose [periplasm]. Transport (cytoplasm to periplasm), no gene assigned.